Pyruvate metabolism in Paraburkholderia fungorum
Subsystem of Paraburkholderia_fungorum_MAG_06_testmultiplegenomes (TheMEMOLab/SalmonMicrobialGenomeAtlas_SMGA), a genome-scale metabolic model of Paraburkholderia fungorum. It holds 9 reactions and 9 genes.
The model file names no subsystems; reactions are grouped by the subsystem or pathway that their identifiers have in BiGG, VMH, KEGG or MetaCyc, so a group may be only a fragment of its pathway.

reaction | equation | compartment | EC | gene rule | PMID
S Malate NADP plus oxidoreductaseoxaloacetate decarboxylating | NADP+ + L-Malate → CO2 + NADPH + Pyruvate | cytosol | 1.1.1.40 | Paraburkholderia_fungorum_MAG_06__testmultiplegenomes.RAST.CDS.1355 or Paraburkholderia_fungorum_MAG_06__testmultiplegenomes.RAST.CDS.458 | -
Lactate ferricytochrome c 2 oxidoreductase | 2 Ferricytochrome c-553 + D-Lactate ⇌ 2 H+ + 2 Ferrocytochrome c-553 + Pyruvate | cytosol | 1.1.2.4 | Paraburkholderia_fungorum_MAG_06__testmultiplegenomes.RAST.CDS.1011 | -
Acetyl CoA formate C acetyltransferase | CoA + Pyruvate → Acetyl-CoA + Formate | cytosol | 2.3.1.54 | unknown gene | -
Lactate NAD plus oxidoreductase | NAD+ + D-Lactate ⇌ H+ + NADH + Pyruvate | cytosol | 1.1.1.28 | Paraburkholderia_fungorum_MAG_06__testmultiplegenomes.RAST.CDS.773 | -
Acetyl phosphate phosphohydrolase | H2O + Acetyl phosphate → H+ + Phosphate + Acetate | cytosol | 3.6.1.7 | Paraburkholderia_fungorum_MAG_06__testmultiplegenomes.RAST.CDS.1889 | -
S lactaldehyde NAD plus oxidoreductase | H2O + NAD+ + L-Lactaldehyde ⇌ 2 H+ + NADH + L-Lactate | cytosol | 1.2.1.-, 1.2.1.21, 1.2.1.22 | Paraburkholderia_fungorum_MAG_06__testmultiplegenomes.RAST.CDS.270 | -
S Lactoylglutathione hydrolase | H2O + lgt_S → H+ + D-Lactate + Reduced glutathione | cytosol | 3.1.2.6 | Paraburkholderia_fungorum_MAG_06__testmultiplegenomes.RAST.CDS.1567 | -
S Lactoylglutathione methylglyoxal lyase isomerizing | lgt_S ⇌ Reduced glutathione + Methylglyoxal | cytosol | 4.4.1.5 | Paraburkholderia_fungorum_MAG_06__testmultiplegenomes.RAST.CDS.1057 | -
Lactaldehyde NAD plus oxidoreductase | NAD+ + D-Lactaldehyde ⇌ H+ + NADH + Methylglyoxal | cytosol | 1.1.1.21, 1.1.1.78, 1.1.1.79 | Paraburkholderia_fungorum_MAG_06__testmultiplegenomes.RAST.CDS.1630 or Paraburkholderia_fungorum_MAG_06__testmultiplegenomes.RAST.CDS.1630 | -

Genes: Paraburkholderia_fungorum_MAG_06__testmultiplegenomes.RAST.CDS.1011, Paraburkholderia_fungorum_MAG_06__testmultiplegenomes.RAST.CDS.1355, Paraburkholderia_fungorum_MAG_06__testmultiplegenomes.RAST.CDS.458, Paraburkholderia_fungorum_MAG_06__testmultiplegenomes.RAST.CDS.1889, Paraburkholderia_fungorum_MAG_06__testmultiplegenomes.RAST.CDS.773, Paraburkholderia_fungorum_MAG_06__testmultiplegenomes.RAST.CDS.270, Paraburkholderia_fungorum_MAG_06__testmultiplegenomes.RAST.CDS.1567, Paraburkholderia_fungorum_MAG_06__testmultiplegenomes.RAST.CDS.1630, Paraburkholderia_fungorum_MAG_06__testmultiplegenomes.RAST.CDS.1057